One subsystem of AGORA2 Pseudomonas fragi NBRC 3458, a genome-scale metabolic model of Pseudomonas fragi NBRC 3458, version 2.01: 5 reactions and 7 genes.
Reactions are grouped by the subsystem they have in other AGORA2 strains.

1. 2,5-dioxopentanoate:NADP+ 5-oxidoreductase, EC 1.2.1.3, 1.2.1.26
   2,5-Dioxopentanoate + H2O + NADP+ ⇌ 2-Oxoglutarate + 2 H+ + NADPH  (cytoplasm)
   Genes: PFR01S_RS20930 or PFR01S_RS18750 or PFR01S_RS16550 or PFR01S_RS05995 or PFR01S_RS19030

2. arabinose-5-phosphate isomerase, EC 5.3.1.13
   D-ribulose 5-phosphate(2-) ⇌ D-Arabinose 5-phosphate  (cytoplasm)
   Genes: PFR01S_RS11325

3. L-arabinose isomerase, EC 5.3.1.4
   L-arabinose ⇌ L-Ribulose  (cytoplasm)

4. L-ribulose-phosphate 4-epimerase, EC 5.1.3.4
   L-Ribulose 5-phosphate ⇌ D-xylulose 5-phosphate(2-)  (cytoplasm)

5. D-Xylonate hydro-lyase, EC 4.2.1.82
   D-Xylonate → 2-Dehydro-3-deoxy-D-xylonate + H2O  (cytoplasm)
   Genes: PFR01S_RS07885

Subsystem: Pentose and glucuronate interconversions